Organism: Coffea canephora
Source: MapMan bin assignment (PLAZA 5.0)

Genes assigned to this bin (1):
- Cc05_g10920

MapMan bin: Coenzyme metabolism > tetrahydrofolate metabolism > gamma-glutamyl hydrolase (GGH)
Identifier: 7.5.8
Parent bin: Coenzyme metabolism > tetrahydrofolate metabolism
